A KEGG organism pathway
Organism: Cutibacterium avidum (Prokaryotes > Bacteria > Actinomycetota > Cutibacterium)
Projected from a reference pathway through KEGG orthologs, so not all of it need apply to this organism.

Reaction sequence 1:
Step 1: D-Glucose 1-phosphate => dTDP-glucose. dTTP + D-Glucose 1-phosphate <=> Diphosphate + dTDP-glucose (R02328, EC 2.7.7.24). Catalysed by glucose-1-phosphate thymidylyltransferase: PALO_09650, PALO_10865.
Step 2: dTDP-glucose => dTDP-4-oxo-6-deoxy-D-glucose. dTDP-glucose <=> dTDP-4-oxo-6-deoxy-D-glucose + H2O (R06513, EC 4.2.1.46). Catalysed by dTDP-glucose 4,6-dehydratase: PALO_09660.
Step 3: dTDP-4-oxo-6-deoxy-D-glucose <=> dTDP-4-dehydro-beta-L-rhamnose (R06514, EC 5.1.3.13). Catalysed by dTDP-4-dehydrorhamnose 3,5-epimerase/reductase: PALO_09665.
Step 4: dTDP-4-dehydro-beta-L-rhamnose => dTDP-L-rhamnose. dTDP-L-rhamnose + NADP+ <=> dTDP-4-dehydro-beta-L-rhamnose + NADPH + H+ (R02777, EC 1.1.1.133). Catalysed by dTDP-4-dehydrorhamnose 3,5-epimerase/reductase: PALO_09665.

Compounds on the reference map, across all species:
D-Glucose 1-phosphate; dTDP-4-dehydro-beta-L-rhamnose; dTDP-glucose; dTDP-6-deoxy-beta-L-talose; dTDP-L-rhamnose; dTDP-4-amino-4,6-dideoxy-D-glucose; dTDP-D-glucuronate; dTDP-3,4-dioxo-2,6-dideoxy-D-glucose; dTDP-D-fucose; dTDP-4-dimethylamino-4,6-dideoxy-5-C-methyl-D-allose; dTDP-4-oxo-5-C-methyl-L-rhamnose; dTDP-4-amino-4,6-dideoxy-5-C-methyl-D-allose; dTDP-4-oxo-6-deoxy-D-glucose; dTDP-3-oxo-6-deoxy-D-glucose; dTDP-3-oxo-4,6-dideoxy-D-glucose; dTDP-3-amino-3,4,6-trideoxy-D-glucose; dTDP-D-desosamine; dTDP-6-deoxy-D-allose; dTDP-3-methyl-4-oxo-2,6-dideoxy-L-allose; dTDP-L-mycarose; Maltol; dTDP-L-megosamine; dTDP-L-olivose; dTDP-L-oleandrose; dTDP-4-oxo-2,6-dideoxy-D-glucose; dTDP-3-amino-3,6-dideoxy-D-glucose; dTDP-4-oxo-6-deoxy-D-allose; dTDP-4-oxo-2,6-dideoxy-L-mannose; dTDP-4-oxo-2,6-dideoxy-D-allose; dTDP-D-mycaminose; dTDP-3-amino-2,3,6-trideoxy-4-keto-D-glucose; dTDP-5-dimethyl-L-lyxose; dTDP-3-oxo-2,6-dideoxy-D-glucose; dTDP-2,6-dideoxy-D-kanosamine; dTDP-D-angolosamine; dTDP-4-oxo-2,3,6-trideoxy-D-glucose; dTDP-4-amino-2,3,4,6-tetradeoxy-D-glucose; dTDP-D-forosamine; dTDP-3-methyl-4-oxo-2,6-dideoxy-D-glucose; dTDP-3-amino-3,6-dideoxy-alpha-D-galactopyranose; dTDP-3-dimethylamino-3,6-dideoxy-alpha-D-galactopyranose; dTDP-3-dehydro-6-deoxy-alpha-D-galactopyranose; dTDP-3-acetamido-3,6-dideoxy-alpha-D-galactopyranose; dTDP-alpha-D-fucofuranose; dTDP-3-O-methyl-4-oxo-2,6-dideoxy-L-mannose; dTDP-3-N,N-dimethylamino-2,3,6-trideoxy-4-keto-D-glucose; dTDP-3-N,N-dimethylamino-4-oxo-2,3,6-trideoxy-L-allose; dTDP-4-hydroxyamino-4,6-dideoxy-alpha-D-glucose; dTDP-4-deoxy-4-thio-alpha-D-digitoxose; dTDP-3-O-methyl-beta-L-rhamnose; dTDP-4-oxo-alpha-D-xylose; dTDP-4-oxo-2-deoxy-alpha-D-pentos-2-ene; dTDP-4-oxo-2-deoxy-beta-L-xylose; dTDP-4-amino-2,4-dideoxy-beta-L-xylose; dTDP-4-methylamino-2,4-dideoxy-beta-L-xylose; dTDP-4-ethylamino-3-O-methyl-2,4-dideoxy-L-threo-pentopyranose; dTDP-3-methyl-4-oxo-alpha-D-ribopyranose; dTDP-madurosamine

This pathway is Polyketide sugar unit biosynthesis - Cutibacterium avidum.
KEGG pathway pra00523
Class: Metabolism > Metabolism of terpenoids and polyketides

Modules complete in this genome:
* dTDP-L-Rha biosynthesis, Glc-1P => dTDP-L-Rha (M00793)

Related pathways:
* Novobiocin biosynthesis; Amino sugar and nucleotide sugar metabolism; Streptomycin biosynthesis
